Pyrimidine metabolism - Exiguobacterium aurantiacum
KEGG pathway eaur00240
Organism: Exiguobacterium aurantiacum (Prokaryotes > Bacteria > Bacilli > Exiguobacterium)
Projected from a reference pathway through KEGG orthologs, so not all of it need apply to this organism.
Class: Metabolism > Nucleotide metabolism

Pyrimidine ribonucleotide biosynthesis, UMP => UDP/UTP,CDP/CTP (module M00052, complete in this genome)
Step 1: UMP <=> UDP. ATP + UMP <=> ADP + UDP (R00158, EC 2.7.4.22). Catalysed by uridylate kinase: pyrH (NMQ00_09350).
Step 2: UDP <=> UTP. ATP + UDP <=> ADP + UTP (R00156, EC 2.7.4.6). Catalysed by nucleoside-diphosphate kinase: ndk (NMQ00_09085).
Step 3: UTP => CTP. ATP + UTP + Ammonia <=> ADP + Orthophosphate + CTP (R00571, EC 6.3.4.2). Catalysed by CTP synthase: NMQ00_02165. Alternatively: ATP + UTP + L-Glutamine + H2O <=> ADP + Orthophosphate + CTP + L-Glutamate (R00573, EC 6.3.4.2). Catalysed by CTP synthase: NMQ00_02165.
Step 4: CTP <=> CDP. ATP + CDP <=> ADP + CTP (R00570, EC 2.7.4.6). Catalysed by nucleoside-diphosphate kinase: ndk.

Deoxyribonucleotide biosynthesis, ADP/GDP/CDP/UDP => dATP/dGTP/dCTP/dUTP (module M00053, complete in this genome)
Step 1: ADP => dADP. dADP + Thioredoxin disulfide + H2O <=> Thioredoxin + ADP (R02017, EC 1.17.4.1). Catalysed by ribonucleoside-diphosphate reductase alpha chain: NMQ00_05395; ribonucleoside-diphosphate reductase beta chain: NMQ00_05385.
Step 2: dADP => dATP. ATP + dADP <=> ADP + dATP (R01137, EC 2.7.4.6). Catalysed by nucleoside-diphosphate kinase: ndk.
Step 3: New starting compound: GDP => dGDP. dGDP + Thioredoxin disulfide + H2O <=> GDP + Thioredoxin (R02019, EC 1.17.4.1). Catalysed by ribonucleoside-diphosphate reductase alpha chain: NMQ00_05395; ribonucleoside-diphosphate reductase beta chain: NMQ00_05385.
Step 4: dGDP => dGTP. ATP + dGDP <=> ADP + dGTP (R01857, EC 2.7.4.6). Catalysed by nucleoside-diphosphate kinase: ndk.
Step 5: New starting compound: CDP => dCDP. dCDP + Thioredoxin disulfide + H2O <=> Thioredoxin + CDP (R02024, EC 1.17.4.1). Catalysed by ribonucleoside-diphosphate reductase alpha chain: NMQ00_05395; ribonucleoside-diphosphate reductase beta chain: NMQ00_05385.
Step 6: dCDP <=> dCTP. ATP + dCDP <=> ADP + dCTP (R02326, EC 2.7.4.6). Catalysed by nucleoside-diphosphate kinase: ndk.
Step 7: New starting compound: UDP => dUDP. dUDP + Thioredoxin disulfide + H2O <=> Thioredoxin + UDP (R02018, EC 1.17.4.1). Catalysed by ribonucleoside-diphosphate reductase alpha chain: NMQ00_05395; ribonucleoside-diphosphate reductase beta chain: NMQ00_05385.
Step 8: dUDP <=> dUTP. ATP + dUDP <=> ADP + dUTP (R02331, EC 2.7.4.6). Catalysed by nucleoside-diphosphate kinase: ndk.

De novo pyrimidine biosynthesis, glutamine (+ PRPP) => UMP (module M00051, partly present)
Step 1: L-Glutamine => Carbamoyl phosphate. 2 ATP + L-Glutamine + HCO3- + H2O <=> 2 ADP + Orthophosphate + L-Glutamate + Carbamoyl phosphate (R00575, EC 6.3.5.5). Catalysed by carbamoyl-phosphate synthase large subunit: carB (NMQ00_09795), carB (NMQ00_14085); carbamoyl-phosphate synthase small subunit: NMQ00_09800, NMQ00_14090.
Step 2: Carbamoyl phosphate => N-Carbamoyl-L-aspartate. Carbamoyl phosphate + L-Aspartate <=> Orthophosphate + N-Carbamoyl-L-aspartate (R01397, EC 2.1.3.2). Catalysed by aspartate carbamoyltransferase catalytic subunit: NMQ00_09810.
Step 3: N-Carbamoyl-L-aspartate <=> (S)-Dihydroorotate. (S)-Dihydroorotate + H2O <=> N-Carbamoyl-L-aspartate (R01993, EC 3.5.2.3). Catalysed by dihydroorotase: NMQ00_09805.
Step 4: (S)-Dihydroorotate <=> Orotate. (S)-Dihydroorotate + NAD+ <=> Orotate + H+ + NADH (R01869, EC 1.3.1.14). Catalysed by dihydroorotate dehydrogenase electron transfer subunit: NMQ00_09790; dihydroorotate dehydrogenase (NAD+) catalytic subunit: NMQ00_09785.
Step 5: Orotate + 5-Phospho-alpha-D-ribose 1-diphosphate <=> Orotidine 5'-phosphate. Orotidine 5'-phosphate + Diphosphate <=> Orotate + 5-Phospho-alpha-D-ribose 1-diphosphate (R01870, EC 2.4.2.10). Catalysed by orotate phosphoribosyltransferase: pyrE (NMQ00_09775).
Step 6: Orotidine 5'-phosphate => UMP. Orotidine 5'-phosphate <=> UMP + CO2 (R00965, EC 4.1.1.23). Catalysed by orotidine-5'-phosphate decarboxylase: pyrF (NMQ00_09780).

Pyrimidine deoxyribonucleotide biosynthesis, UDP => dTTP (module M00938, partly present)
Step 1: UDP => dUDP. Reaction R02018 (NMQ00_05395, NMQ00_05385), as in step 7 of module M00053.
Step 2: dUDP <=> dUTP. Reaction R02331 (ndk), as in step 8 of module M00053.
Step 3: dUTP => dUMP. Reaction R02100. No gene is listed for this step.
Step 4: dUMP => dTMP. dUMP + 5,10-Methylenetetrahydrofolate <=> Dihydrofolate + dTMP (R02101, EC 2.1.1.45). Catalysed by thymidylate synthase: NMQ00_08540.
Step 5: dTMP => dTDP. ATP + dTMP <=> ADP + dTDP (R02094, EC 2.7.4.9). Catalysed by dTMP kinase: tmk (NMQ00_00255).
Step 6: dTDP <=> dTTP. ATP + dTDP <=> ADP + dTTP (R02093, EC 2.7.4.6). Catalysed by nucleoside-diphosphate kinase: ndk.

Further reactions
* Uracil => UMP. UMP + Diphosphate <=> Uracil + 5-Phospho-alpha-D-ribose 1-diphosphate (R00966, EC 2.4.2.9). Catalysed by uracil phosphoribosyltransferase: upp (NMQ00_02355); pyrimidine operon attenuation protein / uracil phosphoribosyltransferase: pyrR (NMQ00_09820).
* Uridine => UMP. ATP + Uridine <=> ADP + UMP (R00964, EC 2.7.1.48). Catalysed by uridine kinase: udk (NMQ00_10455), NMQ00_12540, NMQ00_13950.
* Uridine => UMP. UTP + Uridine <=> UDP + UMP (R00967). Catalysed by uridine kinase: udk, NMQ00_12540, NMQ00_13950.
* Uridine => UMP. GTP + Uridine <=> GDP + UMP (R00968, EC 2.7.1.48). Catalysed by uridine kinase: udk, NMQ00_12540, NMQ00_13950.
* Uridine => UMP. ITP + Uridine <=> IDP + UMP (R00970). Catalysed by uridine kinase: udk, NMQ00_12540, NMQ00_13950.
* Uridine <=> Uracil. Uridine + Orthophosphate <=> Uracil + alpha-D-Ribose 1-phosphate (R01876, EC 2.4.2.2). Catalysed by pyrimidine-nucleoside phosphorylase: NMQ00_06920.
* Uridine => UMP. dGTP + Uridine <=> dGDP + UMP (R01880). Catalysed by uridine kinase: udk, NMQ00_12540, NMQ00_13950.
* Uridine => UMP. dTTP + Uridine <=> dTDP + UMP (R02097). Catalysed by uridine kinase: udk, NMQ00_12540, NMQ00_13950.
* Uridine => UMP. dCTP + Uridine <=> dCDP + UMP (R02327). Catalysed by uridine kinase: udk, NMQ00_12540, NMQ00_13950.
* Uridine => UMP. dUTP + Uridine <=> dUDP + UMP (R02332). Catalysed by uridine kinase: udk, NMQ00_12540, NMQ00_13950.
* dUMP => dUDP. ATP + dUMP <=> ADP + dUDP (R02098, EC 2.7.4.9). Catalysed by dTMP kinase: tmk.
* Deoxyuridine => dUMP. ATP + Deoxyuridine <=> ADP + dUMP (R02099, EC 2.7.1.21). Catalysed by thymidine kinase: NMQ00_02275.
* Deoxyuridine <=> Uracil. Deoxyuridine + Orthophosphate <=> Uracil + 2-Deoxy-D-ribose 1-phosphate (R02484, EC 2.4.2.2). Catalysed by pyrimidine-nucleoside phosphorylase: NMQ00_06920.
* Thymidine => dTMP. ATP + Thymidine <=> ADP + dTMP (R01567, EC 2.7.1.21). Catalysed by thymidine kinase: NMQ00_02275.
* Thymidine <=> Thymine + 2-Deoxy-D-ribose 1-phosphate. Thymidine + Orthophosphate <=> Thymine + 2-Deoxy-D-ribose 1-phosphate (R01570, EC 2.4.2.2). Catalysed by pyrimidine-nucleoside phosphorylase: NMQ00_06920.
* dTTP => dTMP. dTTP + H2O <=> dTMP + Diphosphate (R11323, EC 3.6.1.-). Catalysed by nucleoside triphosphate pyrophosphatase: NMQ00_10830.
* UTP => UMP. UTP + H2O <=> UMP + Diphosphate (R00662, EC 3.6.1.-). Catalysed by nucleoside triphosphate pyrophosphatase: NMQ00_10830.
* UTP => dUTP. UTP + Formate <=> dUTP + CO2 + H2O (R11635, EC 1.1.98.6). Catalysed by ribonucleoside-triphosphate reductase (formate): NMQ00_08670.
* CTP => CMP. CTP + H2O <=> CMP + Diphosphate (R00515, EC 3.6.1.-). Catalysed by nucleoside triphosphate pyrophosphatase: NMQ00_10830.
* Cytosine <=> Cytidine. Cytidine + Orthophosphate <=> Cytosine + alpha-D-Ribose 1-phosphate (R02296, EC 2.4.2.2). Catalysed by pyrimidine-nucleoside phosphorylase: NMQ00_06920.
* Cytidine => CMP. ATP + Cytidine <=> ADP + CMP (R00513, EC 2.7.1.48). Catalysed by uridine kinase: udk, NMQ00_12540, NMQ00_13950.
* Cytidine => CMP. UTP + Cytidine <=> UDP + CMP (R00516). Catalysed by uridine kinase: udk, NMQ00_12540, NMQ00_13950.
* CMP <=> CDP. ATP + CMP <=> ADP + CDP (R00512, EC 2.7.4.25). Catalysed by CMP/dCMP kinase: cmk (NMQ00_09140).
* dCMP => dUMP. dCMP + H2O <=> dUMP + Ammonia (R01663, EC 3.5.4.12). Catalysed by dCMP deaminase: NMQ00_08820.
* Deoxycytidine => dCMP. ATP + Deoxycytidine <=> ADP + dCMP (R01666, EC 2.7.1.74). Catalysed by deoxyadenosine/deoxycytidine kinase: NMQ00_00120.
* dCMP <=> dCDP. ATP + dCMP <=> ADP + dCDP (R01665, EC 2.7.4.25). Catalysed by CMP/dCMP kinase: cmk.
* 2'-Deoxy-5-hydroxymethylcytidine-5'-diphosphate => 2'-Deoxy-5-hydroxymethylcytidine-5'-triphosphate. 2'-Deoxy-5-hydroxymethylcytidine-5'-diphosphate + ATP <=> 2'-Deoxy-5-hydroxymethylcytidine-5'-triphosphate + ADP (R00139, EC 2.7.4.6). Catalysed by nucleoside-diphosphate kinase: ndk.
* Deoxycytidine => Deoxyuridine. Deoxycytidine + H2O <=> Deoxyuridine + Ammonia (R02485, EC 3.5.4.5). Catalysed by cytidine deaminase: NMQ00_02925, NMQ00_12305.
* Cytidine => CMP. GTP + Cytidine <=> GDP + CMP (R00517, EC 2.7.1.48). Catalysed by uridine kinase: udk, NMQ00_12540, NMQ00_13950.
* Cytidine => CMP. dATP + Cytidine <=> dADP + CMP (R01548). Catalysed by uridine kinase: udk, NMQ00_12540, NMQ00_13950.
* Cytidine => Uridine. Cytidine + H2O <=> Uridine + Ammonia (R01878, EC 3.5.4.5). Catalysed by cytidine deaminase: NMQ00_02925, NMQ00_12305.
* Cytidine => CMP. dGTP + Cytidine <=> dGDP + CMP (R02091). Catalysed by uridine kinase: udk, NMQ00_12540, NMQ00_13950.
* Cytidine => CMP. dCTP + Cytidine <=> dCDP + CMP (R02371). Catalysed by uridine kinase: udk, NMQ00_12540, NMQ00_13950.
* Cytidine => CMP. dUTP + Cytidine <=> dUDP + CMP (R02372). Catalysed by uridine kinase: udk, NMQ00_12540, NMQ00_13950.
* CTP => dCTP. CTP + Formate <=> dCTP + CO2 + H2O (R11636, EC 1.1.98.6). Catalysed by ribonucleoside-triphosphate reductase (formate): NMQ00_08670.
* 2',3'-Cyclic UMP => 3'-UMP. 2',3'-Cyclic UMP + H2O <=> 3'-UMP (R03538, EC 3.1.4.16). Catalysed by 2',3'-cyclic-nucleotide 2'-phosphodiesterase / 3'-nucleotidase: NMQ00_05040; 2',3'-cyclic-nucleotide 2'-phosphodiesterase: NMQ00_07030.
* 3'-UMP => Uridine. 3'-UMP + H2O <=> Uridine + Orthophosphate (R01877, EC 3.1.3.6). Catalysed by 2',3'-cyclic-nucleotide 2'-phosphodiesterase / 3'-nucleotidase: NMQ00_05040.
* 2',3'-Cyclic CMP => 3'-CMP. 2',3'-Cyclic CMP + H2O <=> 3'-CMP (R03929, EC 3.1.4.16). Catalysed by 2',3'-cyclic-nucleotide 2'-phosphodiesterase / 3'-nucleotidase: NMQ00_05040; 2',3'-cyclic-nucleotide 2'-phosphodiesterase: NMQ00_07030.
* 3'-CMP => Cytidine. 3'-CMP + H2O <=> Cytidine + Orthophosphate (R02370, EC 3.1.3.6). Catalysed by 2',3'-cyclic-nucleotide 2'-phosphodiesterase / 3'-nucleotidase: NMQ00_05040.

Modules complete in this genome
* Pyrimidine ribonucleotide biosynthesis, UMP => UDP/UTP,CDP/CTP (M00052)
* Deoxyribonucleotide biosynthesis, ADP/GDP/CDP/UDP => dATP/dGTP/dCTP/dUTP (M00053)
